MapMan bin: Cytoskeleton organisation > microfilament network > actin polymerisation > actin-depolymerizing factor (ADF)
Species: Utricularia gibba
Database: MapMan bin assignment (PLAZA 5.0)
Identifier: 20.2.2.8
Parent bin: Cytoskeleton organisation > microfilament network > actin polymerisation

Genes assigned to this bin (11):
- unitig_749.g13615
- unitig_8.g3696
- unitig_736.g22439
- unitig_22.g5221
- unitig_32.g11707
- unitig_899.g14894
- unitig_60.g25547
- unitig_33.g30212
- unitig_26.g9408
- unitig_747.g22025
- unitig_0.g1553
